L-threonine biosynthesis in Pectobacterium fontis

Class: Amino-acid biosynthesis. Proteins placed by automatic annotation (unreviewed entries).

Sub-pathway: L-threonine from L-aspartate
Step 1 of 5: aspartate kinase (EC 2.7.2.4). Genes: OI69_05425 (A0A7V8IKM9)
  L-aspartate + ATP = 4-phospho-L-aspartate + ADP [RHEA:23776]
Step 1 of 5: aspartate kinase (EC 2.7.2.4); homoserine dehydrogenase (EC 1.1.1.3). Genes: metL (OI69_16195, A0A7V8IGM5), thrA (OI69_06350, A0A7V8IK00)
  L-aspartate + ATP = 4-phospho-L-aspartate + ADP [RHEA:23776]
  L-homoserine + NAD(+) = L-aspartate 4-semialdehyde + NADH + H(+) [RHEA:15757]
  L-homoserine + NADP(+) = L-aspartate 4-semialdehyde + NADPH + H(+) [RHEA:15761]
Step 2 of 5: aspartate-semialdehyde dehydrogenase (EC 1.2.1.11). Genes: asd (OI69_15980, A0A7V8IGY0)
  L-aspartate 4-semialdehyde + phosphate + NADP(+) = 4-phospho-L-aspartate + NADPH + H(+) [RHEA:24284]
Step 4 of 5: homoserine kinase (EC 2.7.1.39). Genes: thrB (OI69_06355, A0A7V8IJX9)
  L-homoserine + ATP = O-phospho-L-homoserine + ADP + H(+) [RHEA:13985]
Step 5 of 5: threonine synthase (EC 4.2.3.1). Genes: OI69_06360 (A0A7V8L6V4)
  O-phospho-L-homoserine + H2O = L-threonine + phosphate [RHEA:10840]
